Organism: Musa acuminata
Source: MapMan bin assignment (PLAZA 5.0)

Genes assigned to this bin (10):
Ma01_g06420, Ma01_g16540, Ma02_g01990, Ma03_g08960, Ma03_g30710, Ma04_g06810, Ma04_g13800, Ma05_g07670, Ma05_g16300, Ma09_g21880

MapMan bin: Phytohormone action > cytokinin > biosynthesis > adenylate isopentenyltransferase
Identifier: 11.4.1.1
Parent bin: Phytohormone action > cytokinin > biosynthesis
